DUMP biosynthesis in Aureimonas pseudogalii

Class: Pyrimidine metabolism. Proteins placed by automatic annotation (unreviewed entries).

Sub-pathway: dUMP from dCTP (dUTP route)
Step 2 of 2: dUTP diphosphatase (EC 3.6.1.23). Genes: dut (GGR04_001683, A0A7W6H462)
  dUTP + H2O = dUMP + diphosphate + H(+) [RHEA:10248]
